Organism: Sinomonas humi. Proteins placed by automatic annotation (unreviewed entries).

Sub-pathway: dUMP from dCTP
Step 1 of 1: dCTP deaminase (dUMP-forming) (EC 3.5.4.30). Genes: dcd (LK10_11690, A0A0B2AL78)
  dCTP + 2 H2O = dUMP + NH4(+) + diphosphate [RHEA:19205]

Sub-pathway: dUMP from dCTP (dUTP route)
Step 2 of 2: dUTP diphosphatase (EC 3.6.1.23). Genes: dut (LK10_09825, A0A0B2AMV5)
  dUTP + H2O = dUMP + diphosphate + H(+) [RHEA:10248]

Pathway: dUMP biosynthesis (pyrimidine metabolism) in Sinomonas humi.
